PpGpp biosynthesis in Streptococcus hyointestinalis

Class: Purine metabolism. Proteins placed by automatic annotation (unreviewed entries).

Sub-pathway: ppGpp from GTP
Step 1 of 2: GTP diphosphokinase (EC 2.7.6.5). Genes: relA (NCTC12224_02491, A0A380KGY3)
  GTP + ATP = guanosine 3'-diphosphate 5'-triphosphate + AMP [RHEA:22088]

Not placed at a step:
Other members. Genes: NCTC12224_01361 (A0A380K8F7), ywaC (NCTC12224_01299, A0A380K9U2), yjbM (NCTC12224_01709, A0A380KAQ1)
